Thiamine metabolism - Aliiroseovarius crassostreae
KEGG pathway acro00730
Organism: Aliiroseovarius crassostreae (Prokaryotes > Bacteria > Alphaproteobacteria > Aliiroseovarius)
Derived from the reference map by orthology, which does not show that the pathway is active here.
Class: Metabolism > Metabolism of cofactors and vitamins

Thiamine biosynthesis, prokaryotes, AIR (+ DXP/glycine) => TMP/TPP (module M00895, partly present):
Step 1: Sulfur-carrier protein => Adenylyl-[sulfur-carrier protein]. Reaction R07459. No gene is listed for this step.
Step 2: Adenylyl-[sulfur-carrier protein] => Thiocarboxy-[sulfur-carrier protein]. Reaction R07461. No gene is listed for this step.
Step 3: New starting compound: Glycine => Iminoglycine. Glycine + Oxygen <=> Iminoglycine + Hydrogen peroxide (R07463, EC 1.4.3.19). Catalysed by glycine oxidase: K3J57_00215, K3J57_00715.
Step 4: 1-Deoxy-D-xylulose 5-phosphate + Iminoglycine + Thiocarboxy-[sulfur-carrier protein] => 2-[(2R,5Z)-2-Carboxy-4-methylthiazol-5(2H)-ylidene]ethyl phosphate. 1-Deoxy-D-xylulose 5-phosphate + Iminoglycine + Thiocarboxy-[sulfur-carrier protein] <=> 2-[(2R,5Z)-2-Carboxy-4-methylthiazol-5(2H)-ylidene]ethyl phosphate + Sulfur-carrier protein + 2 H2O (R10247, EC 2.8.1.10). Catalysed by thiazole synthase: K3J57_00225.
Step 5: 2-[(2R,5Z)-2-Carboxy-4-methylthiazol-5(2H)-ylidene]ethyl phosphate => 2-(2-Carboxy-4-methylthiazol-5-yl)ethyl phosphate. Reaction R09977. No gene is listed for this step.
Step 6: New starting compound: Aminoimidazole ribotide => 4-Amino-2-methyl-5-(phosphooxymethyl)pyrimidine. Aminoimidazole ribotide + S-Adenosyl-L-methionine <=> 4-Amino-2-methyl-5-(phosphooxymethyl)pyrimidine + 5'-Deoxyadenosine + L-Methionine + Formate + CO (R03472, EC 4.1.99.17). Catalysed by phosphomethylpyrimidine synthase: thiC (K3J57_00210).
Step 7: 4-Amino-2-methyl-5-(phosphooxymethyl)pyrimidine => 4-Amino-5-hydroxymethyl-2-methylpyrimidine diphosphate. ATP + 4-Amino-2-methyl-5-(phosphooxymethyl)pyrimidine <=> ADP + 4-Amino-5-hydroxymethyl-2-methylpyrimidine diphosphate (R04509, EC 2.7.4.7). Catalysed by hydroxymethylpyrimidine/phosphomethylpyrimidine kinase: K3J57_00235.
Step 8: 4-Amino-5-hydroxymethyl-2-methylpyrimidine diphosphate + 2-(2-Carboxy-4-methylthiazol-5-yl)ethyl phosphate => Thiamin monophosphate. 4-Amino-5-hydroxymethyl-2-methylpyrimidine diphosphate + 2-(2-Carboxy-4-methylthiazol-5-yl)ethyl phosphate <=> Thiamin monophosphate + Diphosphate + CO2 (R10712, EC 2.5.1.3). Catalysed by thiamine-phosphate pyrophosphorylase: K3J57_00230, K3J57_06080.
Step 9: Thiamin monophosphate => Thiamin diphosphate. Reaction R00617. No gene is listed for this step.

Thiamine salvage pathway, HMP/HET => TMP (module M00899, partly present):
Step 1: 5-(2-Hydroxyethyl)-4-methylthiazole => 4-Methyl-5-(2-phosphooxyethyl)thiazole. Reaction R04448. No gene is listed for this step.
Step 2: New starting compound: 4-Amino-5-hydroxymethyl-2-methylpyrimidine => 4-Amino-2-methyl-5-(phosphooxymethyl)pyrimidine. ATP + 4-Amino-5-hydroxymethyl-2-methylpyrimidine <=> ADP + 4-Amino-2-methyl-5-(phosphooxymethyl)pyrimidine (R03471, EC 2.7.1.49). Catalysed by hydroxymethylpyrimidine/phosphomethylpyrimidine kinase: K3J57_00235.
Step 3: 4-Amino-2-methyl-5-(phosphooxymethyl)pyrimidine => 4-Amino-5-hydroxymethyl-2-methylpyrimidine diphosphate. Reaction R04509 (K3J57_00235), as in step 7 of module M00895.
Step 4: 4-Amino-5-hydroxymethyl-2-methylpyrimidine diphosphate + 4-Methyl-5-(2-phosphooxyethyl)thiazole => Thiamin monophosphate. 4-Amino-5-hydroxymethyl-2-methylpyrimidine diphosphate + 4-Methyl-5-(2-phosphooxyethyl)thiazole <=> Diphosphate + Thiamin monophosphate (R03223, EC 2.5.1.3). Catalysed by thiamine-phosphate pyrophosphorylase: K3J57_00230, K3J57_06080.

Further reactions:
- Thiamin monophosphate => Thiamine. Thiamin monophosphate + H2O <=> Thiamine + Orthophosphate (R02135, EC 3.1.3.100). Catalysed by ribosome biogenesis GTPase / thiamine phosphate phosphatase: rsgA (K3J57_11565).
- Thiamine => Thiamin diphosphate. ATP + Thiamine <=> AMP + Thiamin diphosphate (R00619, EC 2.7.6.2). Catalysed by thiamine pyrophosphokinase: K3J57_08920.
- Thiamin diphosphate => Thiamin monophosphate. Thiamin diphosphate + H2O <=> Thiamin monophosphate + Orthophosphate (R00615, EC 3.6.1.-). Catalysed by ribosome biogenesis GTPase / thiamine phosphate phosphatase: rsgA.
- Thiamin diphosphate => Thiamin triphosphate. Thiamin diphosphate + ADP <=> Thiamin triphosphate + AMP (R11319, EC 2.7.4.3). Catalysed by adenylate kinase: K3J57_01395, K3J57_13050.
- D-Glyceraldehyde 3-phosphate + Pyruvate => 1-Deoxy-D-xylulose 5-phosphate. Pyruvate + D-Glyceraldehyde 3-phosphate <=> 1-Deoxy-D-xylulose 5-phosphate + CO2 (R05636, EC 2.2.1.7). Catalysed by 1-deoxy-D-xylulose-5-phosphate synthase: dxs (K3J57_14725).
- [Enzyme]-cysteine + L-Cysteine => [Enzyme]-S-sulfanylcysteine. [Enzyme]-cysteine + L-Cysteine <=> [Enzyme]-S-sulfanylcysteine + L-Alanine (R07460, EC 2.8.1.7). Catalysed by cysteine desulfurase: K3J57_06695.
